MapMan bin: Vesicle trafficking > post-Golgi trafficking > vesicle tethering > RAB-GTPase membrane association > RAB-GTPase geranylgeranyltransferase (RGT) complex
Species: Spirodela polyrhiza
Database: MapMan bin assignment (PLAZA 5.0)
Identifier: 22.3.4.4.1
Parent bin: Vesicle trafficking > post-Golgi trafficking > vesicle tethering > RAB-GTPase membrane association
Child terms with annotated genes: Vesicle trafficking > post-Golgi trafficking > vesicle tethering > RAB-GTPase membrane association > RAB-GTPase geranylgeranyltransferase (RGT) complex > subunit alpha (1); Vesicle trafficking > post-Golgi trafficking > vesicle tethering > RAB-GTPase membrane association > RAB-GTPase geranylgeranyltransferase (RGT) complex > subunit beta (1); Vesicle trafficking > post-Golgi trafficking > vesicle tethering > RAB-GTPase membrane association > RAB-GTPase geranylgeranyltransferase (RGT) complex > accessory subunit (1)

Vesicle trafficking > post-Golgi trafficking > vesicle tethering > RAB-GTPase membrane association > RAB-GTPase geranylgeranyltransferase (RGT) complex > subunit alpha (1):
Spipo17G0004700

Vesicle trafficking > post-Golgi trafficking > vesicle tethering > RAB-GTPase membrane association > RAB-GTPase geranylgeranyltransferase (RGT) complex > subunit beta (1):
Spipo0G0001500

Vesicle trafficking > post-Golgi trafficking > vesicle tethering > RAB-GTPase membrane association > RAB-GTPase geranylgeranyltransferase (RGT) complex > accessory subunit (1):
- Spipo28G0008800
